L-valine biosynthesis in Halorubrum distributum JCM 9100

Class: Amino-acid biosynthesis. Proteins placed by automatic annotation (unreviewed entries).

Sub-pathway: L-valine from pyruvate
Step 1 of 4: acetolactate synthase (EC 2.2.1.6). Genes: C465_04916 (M0EVR0)
  2 pyruvate + H(+) = (2S)-2-acetolactate + CO2 [RHEA:25249]
Step 2 of 4: ketol-acid reductoisomerase (NADP(+)) (EC 1.1.1.86); ketol-acid reductoisomerase [NAD(P)(+)] (EC 1.1.1.383); ketol-acid reductoisomerase (NAD(+)) (EC 1.1.1.382). Genes: ilvC (C465_04906, M0ETG4)
  (2R)-2,3-dihydroxy-3-methylbutanoate + NADP(+) = (2S)-2-acetolactate + NADPH + H(+) [RHEA:22068]
  (2R,3R)-2,3-dihydroxy-3-methylpentanoate + NADP(+) = (S)-2-ethyl-2-hydroxy-3-oxobutanoate + NADPH + H(+) [RHEA:13493]
  (2R)-2,3-dihydroxy-3-methylbutanoate + NAD(+) = (2S)-2-acetolactate + NADH + H(+) [RHEA:30627]
Step 3 of 4: dihydroxy-acid dehydratase (EC 4.2.1.9). Genes: ilvD (C465_03300, M0EXG3)
  (2R)-2,3-dihydroxy-3-methylbutanoate = 3-methyl-2-oxobutanoate + H2O [RHEA:24809]
  (2R,3R)-2,3-dihydroxy-3-methylpentanoate = (S)-3-methyl-2-oxopentanoate + H2O [RHEA:27694]
Step 4 of 4: branched-chain-amino-acid transaminase (EC 2.6.1.42). Genes: ilvE (C465_13028, M0EGW4)
  L-leucine + 2-oxoglutarate = 4-methyl-2-oxopentanoate + L-glutamate [RHEA:18321]
  L-valine + 2-oxoglutarate = 3-methyl-2-oxobutanoate + L-glutamate [RHEA:24813]
  L-isoleucine + 2-oxoglutarate = (S)-3-methyl-2-oxopentanoate + L-glutamate [RHEA:24801]

Not placed at a step:
Other members. Genes: C465_04911 (M0ET68)
